Pentose phosphate pathway in Thermanaerovibrio acidaminovorans DSM 6589
Subsystem of EMBL GEMs Thermanaerovibrio acidaminovorans DSM 6589, a genome-scale metabolic model of Thermanaerovibrio acidaminovorans DSM 6589. It holds 6 reactions and 6 genes.
The model file names no subsystems; reactions are grouped by the subsystem or pathway that their identifiers have in BiGG, VMH, KEGG or MetaCyc, so a group may be only a fragment of its pathway.

- D-Ribulose 5-phosphate <-> D-Xylulose 5-phosphate in the cytosol. Ribulose 5-phosphate 3-epimerase (EC 5.1.3.1), encoded by YP_003318160.1.
- Alpha-D-Ribose 5-phosphate + D-Xylulose 5-phosphate <-> Glyceraldehyde 3-phosphate + Sedoheptulose 7-phosphate in the cytosol. Transketolase (EC 2.2.1.1), encoded by YP_003317644.1 or (YP_003317003.1 and YP_003317004.1).
- Glyceraldehyde 3-phosphate + Sedoheptulose 7-phosphate <-> D-Erythrose 4-phosphate + D-Fructose 6-phosphate in the cytosol. Transaldolase (EC 2.2.1.2), encoded by YP_003317766.1.
- Sedoheptulose 1,7-bisphosphate <-> Dihydroxyacetone phosphate + D-Erythrose 4-phosphate in the cytosol. Sedoheptulose 1,7-bisphosphate D-glyceraldehyde-3-phosphate-lyase (EC 4.1.2.13), no gene assigned.
- D-Erythrose 4-phosphate + D-Xylulose 5-phosphate <-> D-Fructose 6-phosphate + Glyceraldehyde 3-phosphate in the cytosol. Transketolase (EC 2.2.1.1), encoded by YP_003317644.1 or (YP_003317003.1 and YP_003317004.1).
- ATP + Sedoheptulose 7-phosphate -> ADP + H+ + Sedoheptulose 1,7-bisphosphate in the cytosol. Phosphofructokinase (s7p) (EC 2.7.1.11), encoded by YP_003317771.1.